pentose phosphate pathway (non-oxidative branch) I

Organism: Medicago truncatula
Source: MtruncatulaCyc table of 20230103 (computationally predicted pathway/genome database)

Reactions in order:
1. D-ribulose 5-phosphate <=> D-xylulose 5-phosphate (EC 5.1.3.1; RIBULP3EPIM-RXN)
   enzyme: ribulose-phosphate 3-epimerase, encoded by MtrunA17_Chr3g0095051, MtrunA17_Chr4g0060951, MtrunA17_Chr7g0225861
2. D-ribulose 5-phosphate <=> D-ribose 5-phosphate (EC 5.3.1.6; RIB5PISOM-RXN)
   enzyme: ribose-5-phosphate isomerase, encoded by MtrunA17_Chr1g0208501, MtrunA17_Chr2g0293571, MtrunA17_Chr7g0273881, MtrunA17_Chr7g0273891, MtrunA17_Chr7g0273991, MtrunA17_Chr8g0386801
3. D-ribose 5-phosphate + D-xylulose 5-phosphate <=> D-sedoheptulose 7-phosphate + D-glyceraldehyde 3-phosphate (EC 2.2.1.1; 1TRANSKETO-RXN)
   enzyme: transketolase, encoded by MtrunA17_Chr1g0213271, MtrunA17_Chr4g0011301
   follows step 1
4. D-sedoheptulose 7-phosphate + D-glyceraldehyde 3-phosphate <=> β-D-fructofuranose 6-phosphate + D-erythrose 4-phosphate (EC 2.2.1.2; TRANSALDOL-RXN)
   enzyme: transaldolase, encoded by MtrunA17_Chr4g0056491, MtrunA17_Chr7g0214741, MtrunA17_Chr8g0385641
5. D-erythrose 4-phosphate + D-xylulose 5-phosphate <=> β-D-fructofuranose 6-phosphate + D-glyceraldehyde 3-phosphate (EC 2.2.1.1; 2TRANSKETO-RXN)
   enzyme: transketolase, encoded by MtrunA17_Chr1g0213271, MtrunA17_Chr4g0011301

Genes (14): MtrunA17_Chr3g0095051, MtrunA17_Chr4g0060951, MtrunA17_Chr7g0225861, MtrunA17_Chr1g0208501, MtrunA17_Chr2g0293571, MtrunA17_Chr7g0273881, MtrunA17_Chr7g0273891, MtrunA17_Chr7g0273991, MtrunA17_Chr8g0386801, MtrunA17_Chr1g0213271, MtrunA17_Chr4g0011301, MtrunA17_Chr4g0056491, MtrunA17_Chr7g0214741, MtrunA17_Chr8g0385641

Identifier: NONOXIPENT-PWY
Pathway class: Pentose Phosphate Pathways
Part of: pentose phosphate pathway
Linked pathways: D-ribulose 5-phosphate -> pentose phosphate pathway (oxidative branch) I
Evidence in the reference record: experimental

Summary (from the reference record of this pathway):
General Information: The pentose phosphate pathway is an alternative way of oxidizing glucose. This oxidation is coupled with NADPH synthesis. The pathway has two primary reaction sequences: the pentose phosphate pathway (oxidative branch) I and the pentose phosphate pathway (non-oxidative branch). In the former, β-D-glucose 6-phosphate is oxidized to D-ribulose 5-phosphate; this step is the source of reducing equivalents for biosynthesis reactions in the shape of NADPH. The subsequent non-oxidative portion (the branch represented here) represents a series of transaldolase and transketolase reactions, in which D-ribulose 5-phosphate is converted into β-D-fructofuranose 6-phosphate and D-glyceraldehyde 3-phosphate. As a result this pathway is a source of reducing power and is also important for the conversion of hexoses to pentoses. This pathway is usually understood to be cytosolic. However, it was shown in spinach that the complete set of pentose phosphate pathway enzymes could be found in the chloroplasts of leaf cells, whereas only enzymes covering the first two steps of the pathway could be found in the cytosol [PMID 12228497]. Additional information on the pathway and its enzymatic regulation can be found in.
